A KEGG organism pathway
Organism: Clostridium argentinense (Prokaryotes > Bacteria > Clostridia > Clostridium)
Derived from the reference map by orthology, which does not show that the pathway is active here.

## Reactions
- Phosphoenolpyruvate <=> 3-Phosphonopyruvate (R00661, EC 5.4.2.9). Catalysed by phosphoenolpyruvate phosphomutase / 2-hydroxyethylphosphonate cytidylyltransferase: RSJ17_12820.
- 3-Phosphonopyruvate => Phosphonoacetaldehyde. 3-Phosphonopyruvate <=> Phosphonoacetaldehyde + CO2 (R04053, EC 4.1.1.82). Catalysed by phosphonopyruvate decarboxylase: RSJ17_12815.
- alpha-D-Ribose 1,2-cyclic phosphate 5-phosphate => D-Ribose 1,5-bisphosphate. alpha-D-Ribose 1,2-cyclic phosphate 5-phosphate + H2O <=> D-Ribose 1,5-bisphosphate (R10205, EC 3.1.4.55). Catalysed by phosphoribosyl 1,2-cyclic phosphate phosphodiesterase: RSJ17_06535.

The pathway described above: Phosphonate and phosphinate metabolism - Clostridium argentinense
KEGG pathway carg00440
Class: Metabolism > Metabolism of other amino acids
